Organism: Formosimonas limnophila. Proteins placed by automatic annotation (unreviewed entries).

Member: glucose-1-phosphate adenylyltransferase (EC 2.7.7.27). Genes: glgC (GCM10009007_20270, A0A8J3G009)
  alpha-D-glucose 1-phosphate + ATP + H(+) = ADP-alpha-D-glucose + diphosphate [RHEA:12120]
Member: starch synthase (EC 2.4.1.21). Genes: glgA1 (GCM10009007_20260, A0A8J3G0S9)
  [(1->4)-alpha-D-glucosyl](n) + ADP-alpha-D-glucose = [(1->4)-alpha-D-glucosyl](n+1) + ADP + H(+) [RHEA:18189]
Other members. Genes: glgB (GCM10009007_20280, A0A8J3G0Z9)

Pathway: glycogen biosynthesis (glycan biosynthesis) in Formosimonas limnophila.
